MapMan bin: Cell cycle organisation > cell cycle control > cyclin-dependent regulation > cyclin activities > cyclin (CYCB)
Species: Aquilegia oxysepala
Database: MapMan bin assignment (PLAZA 5.0)
Identifier: 13.1.1.1.2
Parent bin: Cell cycle organisation > cell cycle control > cyclin-dependent regulation > cyclin activities

Genes assigned to this bin (5):
Aqoxy1G01402, Aqoxy5G01034, Aqoxy2G00499, Aqoxy6G01695, Aqoxy1G00421
